74940 (GEMsforTrophicLevels), a genome-scale metabolic model of Oncorhynchus tshawytscha: subsystems with one or two reactions

Fatty acid desaturation (odd-chain)
- H+ + heptadecanoyl-CoA + NADPH + O2 → (10Z)-heptadecenoyl-CoA + 2 H2O + NADP+ in the cytosol. Stearoyl Coenzyme A 9-Desaturase (EC 1.14.19.1), encoded by ENSOTSG00005001449 or ENSOTSG00005006924 or ENSOTSG00005012062 or ENSOTSG00005017931 or ENSOTSG00005030498 or ENSOTSG00005035315 or ENSOTSG00005039036 or ENSOTSG00005046164.
- H+ + heptadecanoyl-CoA + NADPH + O2 → 9-heptadecenoyl-CoA + 2 H2O + NADP+ in the cytosol. Stearoyl Coenzyme A 9-Desaturase (EC 1.14.19.1), encoded by ENSOTSG00005001449 or ENSOTSG00005006924 or ENSOTSG00005012062 or ENSOTSG00005017931 or ENSOTSG00005030498 or ENSOTSG00005035315 or ENSOTSG00005039036 or ENSOTSG00005046164.

Beta oxidation of odd-chain fatty acids (peroxisomal)
- 10 CoA + 10 H2O + 10 NAD+ + 10 O2 + tricosanoyl-CoA → 10 acetyl-CoA + 10 H+ + 10 H2O2 + 10 NADH + propanoyl-CoA in the peroxisome. HMR 3056, no gene assigned. PMID 16756494.

Alkaloids biosynthesis
- ecgonine ⇌ Pseudoecgonine in the endoplasmic reticulum. Ecgonine Isomerase, Endoplasmatic Reticulum (EC 5.1.-.-), no gene assigned. PMID 8572717.
- ATP + CoA + H+ + Pseudoecgonine → AMP + PPi + Pseudoecgonyl Coenzyme A in the endoplasmic reticulum. Pseudoecgonine Coenzyme A Transferase, Endoplasmatic Reticulum, no gene assigned. PMID 8572717.

Vitamin C metabolism
- 2 H2O + NAD+ + D-glucurono-6,3-lactone → 3 H+ + NADH + D-glucarate in the mitochondria. D-Glucuronolactone:NAD+ Oxidoreductase, Mitochondrial (EC 1.5.1.12), encoded by aldh4a1 or ENSOTSG00005018406 or aldh3a2b or ENSOTSG00005018883 or ENSOTSG00005020216 or ENSOTSG00005020254 or ENSOTSG00005020757 or ENSOTSG00005020926 or LOC112227395 or LOC112254491 or LOC112247463 or ENSOTSG00005032898 or aldh9a1b or ENSOTSG00005039202 or LOC112245903. PMID 3779687.
- monodehydroascorbate → dehydroascorbic acid + H+ in the cytosol. RE2898C (EC 1.1.1.188), no gene assigned. PMID 11160563.

Urea cycle
- 2 ATP + CO2 + H2O + NH4+ → 2 ADP + carbamoyl-phosphate + 3 H+ + Pi in the mitochondria. Carbon-Dioxide:Ammonia Ligase (ADP-Forming, Carbamate-Phosphorylating) (EC 6.3.4.16), encoded by cps1. PMID 15897806, 175068, 2893372, 3886433, 4347313, 7248316.
- 4-aminobutanal ⇌ 1-pyrroline + H2O in the cytosol. RE0691 (EC 2.6.1.82), no gene assigned. PMID 10047787, 7040832.

Vitamin B2 metabolism
- FAD + H2O → AMP + 2 H+ + FMN in the extracellular. FAD Diphosphatase (EC 3.6.1.18, 3.6.1.9), encoded by enpp1 or LOC112217433.

CoA catabolism
- H2O + CoA → Pi + dephospho-CoA in the extracellular. Lysosomal Acid Phosphorylase (CoA), no gene assigned.

Triacylglycerol synthesis
- acylglycerone-phosphate + H+ + NADPH → NADP+ + Lysophosphatidic Acid in the peroxisome. Acyl-DHAP Reductase (EC 1.1.1.101), no gene assigned. PMID 23026158, 15376627.

Hippurate metabolism
- ATP + CoA + benzoate → AMP + PPi + Benzoyl Coenzyme A in the mitochondria. Benzoyl Coenzyme A Formation, no gene assigned. PMID 20849615, 23342949.
- glycine + Benzoyl Coenzyme A → CoA + H+ + hippurate in the mitochondria. Hippurate (Benzoylglycinate) Formation, no gene assigned. PMID 20849615, 23342949.

Monobactam biosynthesis
- aspartate + ATP ⇌ ADP + 4-Phospho-L-aspartate in the cytosol. ATP:L-aspartate 4-phosphotransferase (EC 2.7.2.4), no gene assigned.
- pyruvate + L-Aspartate 4-semialdehyde ⇌ H2O + (2S,4S)-4-Hydroxy-2,3,4,5-tetrahydrodipicolinate in the cytosol. L-aspartate-4-semialdehyde hydro-lyase [adding pyruvate and cyclizing; (2S,4S)-4-hydroxy-2,3,4,5-tetrahydrodipicolinate-forming] (EC 4.3.3.7), no gene assigned.

Lysine biosynthesis
- aspartate + ATP ⇌ ADP + 4-Phospho-L-aspartate in the cytosol. ATP:L-aspartate 4-phosphotransferase (EC 2.7.2.4), no gene assigned.
- pyruvate + L-Aspartate 4-semialdehyde ⇌ H2O + (2S,4S)-4-Hydroxy-2,3,4,5-tetrahydrodipicolinate in the cytosol. L-aspartate-4-semialdehyde hydro-lyase [adding pyruvate and cyclizing; (2S,4S)-4-hydroxy-2,3,4,5-tetrahydrodipicolinate-forming] (EC 4.3.3.7), no gene assigned.

Biosynthesis of various secondary metabolites - part 3
- acetyl-CoA + serine ⇌ CoA + O-Acetyl-L-serine in the cytosol. acetyl-CoA:L-serine O-acetyltransferase (EC 2.3.1.30), no gene assigned.

Streptomycin biosynthesis
- inositol + NAD+ ⇌ H+ + NADH + 2,4,6/3,5-Pentahydroxycyclohexanone in the cytosol. myo-Inositol:NAD+ 2-oxidoreductase (EC 1.1.1.18), no gene assigned.

Novobiocin biosynthesis
- NAD+ + Prephenate ⇌ 4-hydroxyphenylpyruvate + CO2 + H+ + NADH in the cytosol. prephenate:NAD+ oxidoreductase(decarboxylating) (EC 1.3.1.12), no gene assigned.

Fatty acid degradation
- H+ + NAD+ + 2 Reduced rubredoxin ⇌ NADH + 2 Oxidized rubredoxin in the cytosol. rubredoxin:NAD+ oxidoreductase (EC 1.18.1.1, 1.18.1.3, 1.18.1.4), no gene assigned.

Dioxin degradation
- H2O + 2-Hydroxy-2,4-pentadienoate ⇌ 4-Hydroxy-2-oxopentanoate in the cytosol. 4-hydroxy-2-oxopentanoate hydro-lyase (2-oxopent-4-enoate-forming) (EC 4.2.1.80), no gene assigned.

Polycyclic aromatic hydrocarbon degradation
- H+ + NADH + O2 + Phthalate ⇌ NAD+ + cis-4,5-Dihydroxycyclohexa-1(6),2-diene-1,2-dicarboxylate in the cytosol. phthalate,NADH:oxygen oxidoreductase (4,5-hydroxylating) (EC 1.14.12.7), no gene assigned.

Chloroalkane and chloroalkene degradation
- chloroacetic acid + H2O ⇌ glycolate + hydrochloride in the cytosol. Chloroacetic acid halidohydrolase (EC 3.8.1.2, 3.8.1.3), no gene assigned.

Ethylbenzene degradation
- CoA + Benzoylacetyl-CoA ⇌ acetyl-CoA + Benzoyl-CoA in the cytosol. rxn03796 (EC 2.3.1.16, 2.3.1.-), no gene assigned.

Styrene degradation
- NH3 + Acrylic acid ⇌ H2O + Acrylamide in the cytosol. AMID5 (EC 3.5.1.4), no gene assigned.

Lipopolysaccharide biosynthesis
- H2O + D-glycero-beta-D-manno-Heptose 1,7-bisphosphate ⇌ Pi + D-glycero-beta-D-manno-Heptose 1-phosphate in the cytosol. D-glycero-beta-D-manno-heptose 1,7-bisphosphate 7-phosphohydrolase (EC 3.1.3.82), no gene assigned.
- H2O + D-glycero-alpha-D-manno-Heptose 1,7-bisphosphate → Pi + D-glycero-alpha-D-manno-Heptose 1-phosphate in the cytosol. D-glycero-alpha-D-manno-heptose 1,7-bisphosphate 7-phosphohydrolase (EC 3.1.3.83), no gene assigned.

Biosynthesis of type II polyketide products
- NAD+ + Reduced FMN ⇌ FMN + H+ + NADH in the cytosol. FMNH2:NAD+ oxidoreductase (EC 1.5.1.36, 1.5.1.39, 1.5.1.41, 1.5.1.42), no gene assigned.

One carbon pool by folate
- 5,10-methylene-THF + dUMP + H+ + NADPH ⇌ dTMP + NADP+ + THF in the cytosol. 5,10-methylenetetrahydrofolate,NADPH:dUMP C-methyltransferase (EC 2.1.1.148), no gene assigned.

Fluorobenzoate degradation
- H+ + NADH + 2-Bromomaleylacetate ⇌ NAD+ + Bromide + 2-Maleylacetate in the cytosol. 2-maleylacetate:NAD+ oxidoreductase (EC 1.3.1.32), no gene assigned.

Caffeine metabolism
- 2 H2O + O2 + 1,3,7-Trimethyluric acid ⇌ CO2 + H2O2 + 3,6,8-Trimethylallantoin in the cytosol. R07981 (EC 1.7.3.3), no gene assigned.

Glucosinolate biosynthesis
- methionine + 2-Oxo acid ⇌ 4-methylthio-2-oxobutanoic acid + L-Amino acid in the cytosol. L-methionine:2-oxo-acid aminotransferase (EC 2.6.1.88), no gene assigned.

Carbon fixation pathways in prokaryotes
- NADP+ + hydracrylate ⇌ H+ + NADPH + 3-oxopropanoate in the cytosol. 3-hydroxypropionate:NADP+ oxidoreductase (EC 1.1.1.298, 1.1.1.-), no gene assigned.

Glycosaminoglycan degradation
- H2O + G00711 ⇌ N-acetylglucosamine + G10008 in the cytosol. R10831 (EC 3.2.1.52), no gene assigned.

Insect hormone biosynthesis
- cholesterol + H+ + NADH + O2 → 2 H2O + NAD+ + provitamin D3 in the cytosol. cholesterol,NADH:oxygen oxidoreductase (7,8 dehydrogenating) (EC 1.14.19.21), no gene assigned.
- cholesterol + H+ + NADPH + O2 → 2 H2O + NADP+ + provitamin D3 in the cytosol. cholesterol,NADPH:oxygen oxidoreductase (7,8 dehydrogenating) (EC 1.14.19.21), no gene assigned.